Organism: Phyllostachys edulis
Source: MapMan bin assignment (PLAZA 5.0)

Genes assigned to this bin (11):
PH02Gene06390, PH02Gene09835, PH02Gene13696, PH02Gene19159, PH02Gene19560, PH02Gene20904, PH02Gene27358, PH02Gene31754, PH02Gene34164, PH02Gene43842, PH02Gene50794

MapMan bin: Phytohormone action > signalling peptides > NCRP (non-cysteine-rich-peptide) category > phytosulfokine activity > pythosulfokine precursor polypeptide (PSK)
Identifier: 11.10.1.2.1
Parent bin: Phytohormone action > signalling peptides > NCRP (non-cysteine-rich-peptide) category > phytosulfokine activity
